Clusters of the STRING functional association network
Organism: Sinorhizobium americanum

Nicotinate and nicotinamide metabolism, and Riboflavin metabolism: coaA (Pantothenate kinase CoaA); nudC (NADH pyrophosphatase NudC); coaB (Coenzyme A biosynthesis bifunctional phosphopantothenoylcysteine synth); pncA (Pyrazinamidase/nicotinamidase PncA); pncB (Nicotinate phosphoribosyltransferase PncB); ribF (Riboflavin biosynthesis protein RibF); ribB (Riboflavin biosynthesis protein RibBA); nadB (L-aspartate oxidase NadB); nadC (Nicotinate-nucleotide pyrophosphorylase); nrdR (Transcriptional repressor NrdR); ribD (Riboflavin biosynthesis protein RibD); ribE (Riboflavin synthase subunit alpha); ribH (6,7-dimethyl-8-ribityllumazine synthase); ppnK (Inorganic polyphosphate/ATP-NAD kinase PpnK); cinA (Competence/damage-inducible protein CinA); mazG (Nucleoside triphosphate pyrophosphohydrolase MazG); sthA (Soluble pyridine nucleotide transhydrogenase SthA); APG91048.1 (Molybdenum cofactor biosynthesis protein); coaD (Phosphopantetheine adenylyltransferase CoaD); nadE (Glutamine-dependent NAD(+) synthetase NadE); panB (3-methyl-2-oxobutanoate hydroxymethyltransferase); panC (Pantothenate synthetase PanC); ribH-2 (6,7-dimethyl-8-ribityllumazine synthase 2); pntB (NAD(P) transhydrogenase subunit beta); pntB-2 (NAD(P) transhydrogenase subunit alpha part 2); pntA (NAD(P) transhydrogenase subunit alpha part 1); nadD (Nicotinate-nucleotide adenylyltransferase NadD)
Riboflavin metabolism, and Pantothenate metabolic process: coaA (Pantothenate kinase CoaA); coaB (Coenzyme A biosynthesis bifunctional phosphopantothenoylcysteine synth); ribF (Riboflavin biosynthesis protein RibF); ribB (Riboflavin biosynthesis protein RibBA); nadB (L-aspartate oxidase NadB); nadC (Nicotinate-nucleotide pyrophosphorylase); nrdR (Transcriptional repressor NrdR); ribD (Riboflavin biosynthesis protein RibD); ribE (Riboflavin synthase subunit alpha); ribH (6,7-dimethyl-8-ribityllumazine synthase); coaD (Phosphopantetheine adenylyltransferase CoaD); panB (3-methyl-2-oxobutanoate hydroxymethyltransferase); panC (Pantothenate synthetase PanC); ribH-2 (6,7-dimethyl-8-ribityllumazine synthase 2)
Riboflavin biosynthesis: ribB (Riboflavin biosynthesis protein RibBA); ribD (Riboflavin biosynthesis protein RibD); ribE (Riboflavin synthase subunit alpha); ribH (6,7-dimethyl-8-ribityllumazine synthase); ribH-2 (6,7-dimethyl-8-ribityllumazine synthase 2)
rRNA-binding: rplJ (50S ribosomal protein L10); rplC (50S ribosomal protein L3); rplW (50S ribosomal protein L23); rplB (50S ribosomal protein L2); rpsS (30S ribosomal protein S19); rplV (50S ribosomal protein L22); rplP (50S ribosomal protein L16); rpmC (50S ribosomal protein L29); rplN (50S ribosomal protein L14); rplX (50S ribosomal protein L24); rplE (50S ribosomal protein L5); rplF (50S ribosomal protein L6); rplR (50S ribosomal protein L18); rpmD (50S ribosomal protein L30); rplO (50S ribosomal protein L15); rpsM (30S ribosomal protein S13)
Pantothenate metabolic process, and Coenzyme A biosynthesis: coaA (Pantothenate kinase CoaA); coaB (Coenzyme A biosynthesis bifunctional phosphopantothenoylcysteine synth); nadB (L-aspartate oxidase NadB); nadC (Nicotinate-nucleotide pyrophosphorylase); coaD (Phosphopantetheine adenylyltransferase CoaD); panB (3-methyl-2-oxobutanoate hydroxymethyltransferase); panC (Pantothenate synthetase PanC)
Large ribosomal subunit, and tRNA-binding: rplB (50S ribosomal protein L2); rpsS (30S ribosomal protein S19); rplV (50S ribosomal protein L22); rplP (50S ribosomal protein L16); rplE (50S ribosomal protein L5); rplF (50S ribosomal protein L6)
Nicotinate and nicotinamide metabolism: nudC (NADH pyrophosphatase NudC); pncA (Pyrazinamidase/nicotinamidase PncA); pncB (Nicotinate phosphoribosyltransferase PncB); ppnK (Inorganic polyphosphate/ATP-NAD kinase PpnK); cinA (Competence/damage-inducible protein CinA); mazG (Nucleoside triphosphate pyrophosphohydrolase MazG); sthA (Soluble pyridine nucleotide transhydrogenase SthA); APG91048.1 (Molybdenum cofactor biosynthesis protein); nadE (Glutamine-dependent NAD(+) synthetase NadE); pntB (NAD(P) transhydrogenase subunit beta); pntB-2 (NAD(P) transhydrogenase subunit alpha part 2); pntA (NAD(P) transhydrogenase subunit alpha part 1); nadD (Nicotinate-nucleotide adenylyltransferase NadD)
NAD(P)+ transhydrogenase activity, and Nicotinamide nucleotide biosynthetic process: ppnK (Inorganic polyphosphate/ATP-NAD kinase PpnK); nadE (Glutamine-dependent NAD(+) synthetase NadE); pntB (NAD(P) transhydrogenase subunit beta); pntB-2 (NAD(P) transhydrogenase subunit alpha part 2); pntA (NAD(P) transhydrogenase subunit alpha part 1); nadD (Nicotinate-nucleotide adenylyltransferase NadD)
Folic acid metabolic process, and GTP cyclohydrolase I, C-terminal/NADPH-dependent 7-cyano-7-deazaguanine reductase: folE (GTP cyclohydrolase); folK (2-amino-4-hydroxy-6- hydroxymethyldihydropteridine pyrophosphokinase); folB (Dihydroneopterin aldolase FolB); sul (Dihydropteroate synthase Sul); APG91326.1 (Hypothetical protein)
Mixed, incl. Propanoate metabolism, and Fatty acid metabolic process: accD (Acetyl-coenzyme A carboxylase carboxyl transferase subunit beta); cypE (Bifunctional reductase 2); fadB (enoyl-CoA hydratase FadB); fadD (long-chain-fatty-acid--CoA ligase FadD); fadB-2 (3-hydroxyacyl-CoA dehydrogenase); fadA (Acyltransferase); mmgC (acyl-CoA dehydrogenase MmgC); APG89897.1 (Erythronolide synthase, modules 3 and 4); stcD (N-methylproline demethylase StcD); acsA (Acetoacetyl-coenzyme A synthetase AcsA); etfB (Electron transfer flavoprotein subunit beta); etfA (Electron transfer flavoprotein subunit alpha); mmsA (Methylmalonate-semialdehyde dehydrogenase); mmgC-2 (acyl-CoA dehydrogenase MmgC); APG90241.1 (enoyl-CoA hydratase/isomerase); vraB (acetyl-CoA C-acetyltransferase VraB); APG90257.1 (long-chain-fatty-acid--CoA ligase); APG90423.1 (Electron transfer flavoprotein-ubiquinone oxidoreductase); APG90444.1 (Hydrolase); acpP (Acyl carrier protein AcpP); lcfB (long-chain-fatty-acid--CoA ligase LcfB); APG90664.1 (Thioesterase superfamily protein); APG90665.1 (enoyl-CoA hydratase); APG90671.1 (Cytochrome P450 hydroxylase); aidB (acyl-CoA dehydrogenase AidB); accC (Biotin carboxylase); accB (Biotin carboxyl carrier protein of acetyl-CoA carboxylase); APG91389.1 (3-hydroxyisobutyrate dehydrogenase); APG91584.1 (3-hydroxyalkanoate synthetase); pta (Phosphate acetyltransferase); ackA (Acetate kinase AckA); lcdH (3-hydroxyacyl-CoA dehydrogenase NAD-binding protein); APG91799.1 (acyl-CoA dehydrogenase YngJ); APG91800.1 (acetyl-CoA synthetase (ADP-forming) alpha and beta chain); caiD (carnitinyl-CoA dehydratase CaiD); APG91935.1 (MaoC-like dehydratase); APG91936.1 (MaoC domain-containing protein); APG91979.1 (Omega-amino acid--pyruvate aminotransferase); APG92181.1 (enoyl-CoA hydratase/isomerase/3-hydroxyacyl-CoA dehydrogenase); paaG (enoyl-CoA hydratase); APG92193.1 (Hypothetical protein); APG92268.1 (acetyl-CoA synthetase); etfB-2 (Electron transfer flavoprotein subunit beta); etfA-2 (Electron transfer flavoprotein subunit alpha); hbdA (3-hydroxybutyryl-CoA dehydrogenase); accA (Acetyl-coenzyme A carboxylase carboxyl transferase subunit alpha); atoB (acetyl-CoA acetyltransferase AtoB); phbB (acetoacetyl-CoA reductase PhbB); phbA (acetyl-CoA acetyltransferase PhbA); APG92924.1 (Omega-amino acid--pyruvate aminotransferase); APG92928.1 (Coenzyme A transferase); APG92929.1 (3-hydroxypropionyl-coenzyme A dehydratase); APG92946.1 (Phosphatidic acid phosphatase type 2); acsA-2 (Acetyl-coenzyme A synthetase); APG92965.1 (AMP-dependent synthetase and ligase)
Mixed, incl. Fatty acid metabolic process, and Acyl-CoA dehydrogenase, middle domain: cypE (Bifunctional reductase 2); fadB (enoyl-CoA hydratase FadB); fadD (long-chain-fatty-acid--CoA ligase FadD); fadB-2 (3-hydroxyacyl-CoA dehydrogenase); fadA (Acyltransferase); mmgC (acyl-CoA dehydrogenase MmgC); APG89897.1 (Erythronolide synthase, modules 3 and 4); stcD (N-methylproline demethylase StcD); acsA (Acetoacetyl-coenzyme A synthetase AcsA); etfB (Electron transfer flavoprotein subunit beta); etfA (Electron transfer flavoprotein subunit alpha); mmgC-2 (acyl-CoA dehydrogenase MmgC); APG90241.1 (enoyl-CoA hydratase/isomerase); APG90257.1 (long-chain-fatty-acid--CoA ligase); APG90423.1 (Electron transfer flavoprotein-ubiquinone oxidoreductase); APG90444.1 (Hydrolase); acpP (Acyl carrier protein AcpP); lcfB (long-chain-fatty-acid--CoA ligase LcfB); APG90671.1 (Cytochrome P450 hydroxylase); aidB (acyl-CoA dehydrogenase AidB); lcdH (3-hydroxyacyl-CoA dehydrogenase NAD-binding protein); APG91799.1 (acyl-CoA dehydrogenase YngJ); APG91935.1 (MaoC-like dehydratase); APG91936.1 (MaoC domain-containing protein); APG92181.1 (enoyl-CoA hydratase/isomerase/3-hydroxyacyl-CoA dehydrogenase); paaG (enoyl-CoA hydratase); APG92193.1 (Hypothetical protein); etfB-2 (Electron transfer flavoprotein subunit beta); etfA-2 (Electron transfer flavoprotein subunit alpha); hbdA (3-hydroxybutyryl-CoA dehydrogenase); phbB (acetoacetyl-CoA reductase PhbB); phbA (acetyl-CoA acetyltransferase PhbA); APG92929.1 (3-hydroxypropionyl-coenzyme A dehydratase); APG92946.1 (Phosphatidic acid phosphatase type 2)
Mixed, incl. enoyl-CoA hydratase activity, and Acyl-CoA dehydrogenase, middle domain: fadB (enoyl-CoA hydratase FadB); fadB-2 (3-hydroxyacyl-CoA dehydrogenase); fadA (Acyltransferase); mmgC (acyl-CoA dehydrogenase MmgC); stcD (N-methylproline demethylase StcD); acsA (Acetoacetyl-coenzyme A synthetase AcsA); etfB (Electron transfer flavoprotein subunit beta); etfA (Electron transfer flavoprotein subunit alpha); mmgC-2 (acyl-CoA dehydrogenase MmgC); APG90241.1 (enoyl-CoA hydratase/isomerase); APG90423.1 (Electron transfer flavoprotein-ubiquinone oxidoreductase); aidB (acyl-CoA dehydrogenase AidB); APG91799.1 (acyl-CoA dehydrogenase YngJ); APG92181.1 (enoyl-CoA hydratase/isomerase/3-hydroxyacyl-CoA dehydrogenase); paaG (enoyl-CoA hydratase); APG92193.1 (Hypothetical protein); etfB-2 (Electron transfer flavoprotein subunit beta); etfA-2 (Electron transfer flavoprotein subunit alpha); hbdA (3-hydroxybutyryl-CoA dehydrogenase); phbB (acetoacetyl-CoA reductase PhbB); phbA (acetyl-CoA acetyltransferase PhbA); APG92929.1 (3-hydroxypropionyl-coenzyme A dehydratase)
enoyl-CoA hydratase activity, and C-acyltransferase activity: fadB (enoyl-CoA hydratase FadB); fadB-2 (3-hydroxyacyl-CoA dehydrogenase); fadA (Acyltransferase); acsA (Acetoacetyl-coenzyme A synthetase AcsA); mmgC-2 (acyl-CoA dehydrogenase MmgC); APG90241.1 (enoyl-CoA hydratase/isomerase); APG91799.1 (acyl-CoA dehydrogenase YngJ); APG92181.1 (enoyl-CoA hydratase/isomerase/3-hydroxyacyl-CoA dehydrogenase); paaG (enoyl-CoA hydratase); APG92193.1 (Hypothetical protein); hbdA (3-hydroxybutyryl-CoA dehydrogenase); phbB (acetoacetyl-CoA reductase PhbB); phbA (acetyl-CoA acetyltransferase PhbA); APG92929.1 (3-hydroxypropionyl-coenzyme A dehydratase)
enoyl-CoA hydratase activity, and Acyl-CoA dehydrogenase, conserved site: fadB (enoyl-CoA hydratase FadB); fadB-2 (3-hydroxyacyl-CoA dehydrogenase); mmgC-2 (acyl-CoA dehydrogenase MmgC); APG91799.1 (acyl-CoA dehydrogenase YngJ); paaG (enoyl-CoA hydratase); hbdA (3-hydroxybutyryl-CoA dehydrogenase); phbA (acetyl-CoA acetyltransferase PhbA); APG92929.1 (3-hydroxypropionyl-coenzyme A dehydratase)
Electron transfer flavoprotein domain, and Acyl-CoA dehydrogenase, middle domain: mmgC (acyl-CoA dehydrogenase MmgC); etfB (Electron transfer flavoprotein subunit beta); etfA (Electron transfer flavoprotein subunit alpha); APG90423.1 (Electron transfer flavoprotein-ubiquinone oxidoreductase); aidB (acyl-CoA dehydrogenase AidB); etfB-2 (Electron transfer flavoprotein subunit beta); etfA-2 (Electron transfer flavoprotein subunit alpha)
Mixed, incl. ACP-like superfamily, and Cytochrome P450: cypE (Bifunctional reductase 2); fadD (long-chain-fatty-acid--CoA ligase FadD); APG89897.1 (Erythronolide synthase, modules 3 and 4); APG90257.1 (long-chain-fatty-acid--CoA ligase); APG90444.1 (Hydrolase); acpP (Acyl carrier protein AcpP); lcfB (long-chain-fatty-acid--CoA ligase LcfB); APG90671.1 (Cytochrome P450 hydroxylase); lcdH (3-hydroxyacyl-CoA dehydrogenase NAD-binding protein); APG92946.1 (Phosphatidic acid phosphatase type 2)
Cytochrome P450, and AMP-binding, conserved site: cypE (Bifunctional reductase 2); fadD (long-chain-fatty-acid--CoA ligase FadD); APG90257.1 (long-chain-fatty-acid--CoA ligase); APG90671.1 (Cytochrome P450 hydroxylase); APG92946.1 (Phosphatidic acid phosphatase type 2)
Propanoate metabolism: accD (Acetyl-coenzyme A carboxylase carboxyl transferase subunit beta); mmsA (Methylmalonate-semialdehyde dehydrogenase); vraB (acetyl-CoA C-acetyltransferase VraB); accC (Biotin carboxylase); accB (Biotin carboxyl carrier protein of acetyl-CoA carboxylase); APG91389.1 (3-hydroxyisobutyrate dehydrogenase); APG91800.1 (acetyl-CoA synthetase (ADP-forming) alpha and beta chain); caiD (carnitinyl-CoA dehydratase CaiD); APG91979.1 (Omega-amino acid--pyruvate aminotransferase); APG92268.1 (acetyl-CoA synthetase); accA (Acetyl-coenzyme A carboxylase carboxyl transferase subunit alpha); atoB (acetyl-CoA acetyltransferase AtoB); APG92924.1 (Omega-amino acid--pyruvate aminotransferase); APG92928.1 (Coenzyme A transferase); acsA-2 (Acetyl-coenzyme A synthetase); APG92965.1 (AMP-dependent synthetase and ligase)
Mixed, incl. CoA carboxylase activity, and Thiolase, N-terminal domain: accD (Acetyl-coenzyme A carboxylase carboxyl transferase subunit beta); vraB (acetyl-CoA C-acetyltransferase VraB); accC (Biotin carboxylase); accB (Biotin carboxyl carrier protein of acetyl-CoA carboxylase); APG91800.1 (acetyl-CoA synthetase (ADP-forming) alpha and beta chain); caiD (carnitinyl-CoA dehydratase CaiD); APG92268.1 (acetyl-CoA synthetase); accA (Acetyl-coenzyme A carboxylase carboxyl transferase subunit alpha); atoB (acetyl-CoA acetyltransferase AtoB); APG92928.1 (Coenzyme A transferase); acsA-2 (Acetyl-coenzyme A synthetase)
CoA carboxylase activity: accD (Acetyl-coenzyme A carboxylase carboxyl transferase subunit beta); accC (Biotin carboxylase); accB (Biotin carboxyl carrier protein of acetyl-CoA carboxylase); accA (Acetyl-coenzyme A carboxylase carboxyl transferase subunit alpha); APG92928.1 (Coenzyme A transferase)
Aminotransferase class-III, and Acetyl-coenzyme A synthetase N-terminus: mmsA (Methylmalonate-semialdehyde dehydrogenase); APG91389.1 (3-hydroxyisobutyrate dehydrogenase); APG91979.1 (Omega-amino acid--pyruvate aminotransferase); APG92924.1 (Omega-amino acid--pyruvate aminotransferase); APG92965.1 (AMP-dependent synthetase and ligase)
Xenobiotic catabolic process: paaI (Acyl-coenzyme A thioesterase PaaI); paaK (Phenylacetate-coenzyme A ligase PaaK); APG92185.1 (TetR family transcriptional regulator); paaN (Bifunctional aldehyde dehydrogenase/enoyl-CoA hydratase); APG92187.1 (Ring-oxidation complex protein 1 in the phenylacetic acid catabolism p); paaE (Phenylacetic acid degradation NADH oxidoreductase PaaE); paaD (Phenylacetic acid degradation protein PaaD); paaC (Phenylacetic acid degradation protein PaaC); paaB (Phenylacetic acid degradation protein PaaB); paaA (Phenylacetic acid degradation protein PaaA)
Mixed, incl. Large ribosomal subunit, and Large ribosomal subunit rRNA binding: rplJ (50S ribosomal protein L10); rplC (50S ribosomal protein L3); rplW (50S ribosomal protein L23); rpmC (50S ribosomal protein L29); rplX (50S ribosomal protein L24); rpmD (50S ribosomal protein L30); rplO (50S ribosomal protein L15)
Xenobiotic catabolic process: paaE (Phenylacetic acid degradation NADH oxidoreductase PaaE); paaD (Phenylacetic acid degradation protein PaaD); paaC (Phenylacetic acid degradation protein PaaC); paaB (Phenylacetic acid degradation protein PaaB); paaA (Phenylacetic acid degradation protein PaaA)
Fatty acid biosynthesis, and Glycerolipid metabolism: fabA (3-hydroxydecanoyl-[acyl-carrier-protein] dehydratase FabA); fabB (3-oxoacyl-ACP synthase); fabI (Enoyl-(acyl carrier protein) reductase); fabI-2 (Enoyl-(acyl carrier protein) reductase); fabD (Malonyl CoA-acyl carrier protein transacylase FabD); nodG (Nodulation protein G); fabF (3-oxoacyl-ACP synthase); plsX (Phosphate acyltransferase PlsX); fabH (3-oxoacyl-ACP synthase); fabF-2 (3-oxoacyl-ACP synthase); plsY (Glycerol-3-phosphate acyltransferase PlsY); dgkA (Diacylglycerol kinase DgkA); fabF-3 (3-oxoacyl-ACP synthase); fabF-4 (3-oxoacyl-(acyl-carrier-protein) synthase II); APG91466.1 ((3R)-hydroxymyristoyl-ACP dehydratase); fabI-3 (Enoyl-(acyl carrier protein) reductase); glpK (Glycerol kinase); fabH-2 (3-oxoacyl-ACP synthase); plsC-3 (1-acyl-sn-glycerol-3-phosphate acyltransferase); fabG-2 (3-oxoacyl-ACP reductase); glpR (Glycerol-3-phosphate regulon repressor); glpD (Aerobic glycerol-3-phosphate dehydrogenase GlpD); gpsA (Glycerol-3-phosphate dehydrogenase [NAD(P)+])
Fatty acid synthase activity: fabA (3-hydroxydecanoyl-[acyl-carrier-protein] dehydratase FabA); fabB (3-oxoacyl-ACP synthase); fabI (Enoyl-(acyl carrier protein) reductase); fabI-2 (Enoyl-(acyl carrier protein) reductase); fabD (Malonyl CoA-acyl carrier protein transacylase FabD); nodG (Nodulation protein G); fabF (3-oxoacyl-ACP synthase); fabH (3-oxoacyl-ACP synthase); fabF-2 (3-oxoacyl-ACP synthase); fabF-3 (3-oxoacyl-ACP synthase); fabF-4 (3-oxoacyl-(acyl-carrier-protein) synthase II); APG91466.1 ((3R)-hydroxymyristoyl-ACP dehydratase); fabI-3 (Enoyl-(acyl carrier protein) reductase); fabH-2 (3-oxoacyl-ACP synthase); fabG-2 (3-oxoacyl-ACP reductase)
Fatty acid biosynthesis: fabI-2 (Enoyl-(acyl carrier protein) reductase); fabD (Malonyl CoA-acyl carrier protein transacylase FabD); nodG (Nodulation protein G); fabF (3-oxoacyl-ACP synthase); fabH (3-oxoacyl-ACP synthase); fabF-3 (3-oxoacyl-ACP synthase); fabF-4 (3-oxoacyl-(acyl-carrier-protein) synthase II); APG91466.1 ((3R)-hydroxymyristoyl-ACP dehydratase); fabH-2 (3-oxoacyl-ACP synthase); fabG-2 (3-oxoacyl-ACP reductase)
Fatty acid biosynthesis: fabD (Malonyl CoA-acyl carrier protein transacylase FabD); nodG (Nodulation protein G); fabF (3-oxoacyl-ACP synthase); fabH (3-oxoacyl-ACP synthase); fabG-2 (3-oxoacyl-ACP reductase)
Fatty acid synthase activity: fabA (3-hydroxydecanoyl-[acyl-carrier-protein] dehydratase FabA); fabB (3-oxoacyl-ACP synthase); fabI (Enoyl-(acyl carrier protein) reductase); fabF-2 (3-oxoacyl-ACP synthase); fabI-3 (Enoyl-(acyl carrier protein) reductase)
Phospholipid metabolism: plsX (Phosphate acyltransferase PlsX); plsY (Glycerol-3-phosphate acyltransferase PlsY); dgkA (Diacylglycerol kinase DgkA); plsC-3 (1-acyl-sn-glycerol-3-phosphate acyltransferase); gpsA (Glycerol-3-phosphate dehydrogenase [NAD(P)+])
KR domain, and Enolase C-terminal domain-like: APG89719.1 (FAD-linked oxidoreductase); cpnA (Cyclopentanol dehydrogenase); rkpH (Short-chain dehydrogenase/reductase RkpH); APG89939.1 (Hypothetical protein); APG89940.1 (Transcriptional regulator, TetR family); APG89941.1 (Muconate lactonizing enzyme); bkr (Short-chain dehydrogenase/reductase SDR); APG89943.1 (Short-chain dehydrogenase); APG89944.1 (Hypothetical protein); APG90502.1 (Oxidoreductase YciK); APG90547.1 (Short chain dehydrogenase); APG90619.1 (Short-chain dehydrogenase); APG91077.1 (Oxidoreductase); fabG-3 (3-oxoacyl-ACP reductase)
KR domain: rkpH (Short-chain dehydrogenase/reductase RkpH); APG90502.1 (Oxidoreductase YciK); APG90547.1 (Short chain dehydrogenase); APG90619.1 (Short-chain dehydrogenase); APG91077.1 (Oxidoreductase); fabG-3 (3-oxoacyl-ACP reductase)
Enolase C-terminal domain-like, and Short-chain dehydrogenase/reductase, conserved site: APG89940.1 (Transcriptional regulator, TetR family); APG89941.1 (Muconate lactonizing enzyme); bkr (Short-chain dehydrogenase/reductase SDR); APG89943.1 (Short-chain dehydrogenase); APG89944.1 (Hypothetical protein)
Cytosolic acyl coenzyme A thioester hydrolase, and acyl-CoA hydrolase activity: APG90082.1 (acyl-CoA thioester hydrolase); APG91413.1 (acyl-CoA thioester hydrolase YciA); APG91962.1 (Thioesterase domain-containing protein); APG91963.1 (Hypothetical protein); tesB (acyl-CoA thioesterase)
Mixed, incl. WYL domain, and HIT domain: mltB (Membrane-bound lytic murein transglycosylase B); recR (Recombination protein RecR); APG89472.1 (Hypothetical protein); APG89474.1 (Histidine triad (HIT) protein); APG89476.1 (Transcriptional regulator); APG89477.1 (Glyoxalase/bleomycin resistance protein/dioxygenase)
Mostly uncharacterized, incl. YebC-like, and Dipeptidase activity: APG91915.1 (Hypothetical protein); lgt (Prolipoprotein diacylglyceryl transferase Lgt); APG91917.1 (TetR family transcriptional regulator); APG91918.1 (Laccase domain-containing protein); pepQ (Xaa-Pro dipeptidase); APG92431.1 (Hypothetical protein); APG92432.1 (Beta-lactamase fold family Zn-dependent hydrolase); APG92435.1 (Phosphatase); APG92436.1 (5-formyltetrahydrofolate cyclo-ligase); APG92437.1 (Hypothetical protein); APG92772.1 (Major facilitator superfamily protein); APG92773.1 (Transmembrane protein); APG92774.1 (Hypothetical protein); APG92966.1 (Alanine racemase)
Mixed, incl. Dipeptidase activity, and Alanine racemase, N-terminal: APG91915.1 (Hypothetical protein); lgt (Prolipoprotein diacylglyceryl transferase Lgt); APG91917.1 (TetR family transcriptional regulator); APG91918.1 (Laccase domain-containing protein); pepQ (Xaa-Pro dipeptidase); APG92966.1 (Alanine racemase)
Mixed, incl. YebC-like, and Cyclo-ligase activity: APG92431.1 (Hypothetical protein); APG92432.1 (Beta-lactamase fold family Zn-dependent hydrolase); APG92435.1 (Phosphatase); APG92436.1 (5-formyltetrahydrofolate cyclo-ligase); APG92437.1 (Hypothetical protein)
Mixed, incl. Elongator protein 3, MiaB family, Radical SAM, and Dephosphorylation: APG89344.1 (Maf-like protein); APG89712.1 (Oxygen-independent coproporphyrinogen-III oxidase-like protein); APG89714.1 (Glyoxalase/bleomycin resistance protein/dioxygenase); APG89716.1 (Hypothetical protein); APG90522.1 (Hypothetical protein); nusB (N utilization substance protein B); APG90601.1 (MFS-type transporter YdeG); hppA (K(+)-insensitive pyrophosphate-energized proton pump); APG91499.1 (Hypothetical protein); APG91501.1 (Formyl transferase domain-containing protein); APG91502.1 (Hypothetical protein); APG91686.1 (Hypothetical protein); hisN (Histidinol-phosphatase HisN); rlmN (Ribosomal RNA large subunit methyltransferase N); APG92849.1 (Hypothetical protein); phhB (Pterin-4-alpha-carbinolamine dehydratase); APG92851.1 (Low molecular weight protein-tyrosine-phosphatase YfkJ); APG92869.1 (Methylthiotransferase)
Mixed, incl. Elongator protein 3, MiaB family, Radical SAM, and Dephosphorylation: APG89344.1 (Maf-like protein); APG89712.1 (Oxygen-independent coproporphyrinogen-III oxidase-like protein); APG89714.1 (Glyoxalase/bleomycin resistance protein/dioxygenase); APG89716.1 (Hypothetical protein); APG90522.1 (Hypothetical protein); APG91686.1 (Hypothetical protein); hisN (Histidinol-phosphatase HisN); rlmN (Ribosomal RNA large subunit methyltransferase N); APG92849.1 (Hypothetical protein); phhB (Pterin-4-alpha-carbinolamine dehydratase); APG92851.1 (Low molecular weight protein-tyrosine-phosphatase YfkJ); APG92869.1 (Methylthiotransferase)
